Protein modification > glycosylation > O-linked glycosylation
Citrus clementina, MapMan bin assignment (PLAZA 5.0)

Identifier: 18.1.2
Parent bin: Protein modification > glycosylation
Child terms with annotated genes: Protein modification > glycosylation > O-linked glycosylation > hydroxyproline O-linked glycosylation (10); Protein modification > glycosylation > O-linked glycosylation > serine/threonine O-linked glycosylation (3)

Protein modification > glycosylation > O-linked glycosylation > hydroxyproline O-linked glycosylation (10):
- LOC18032724 (hydroxyproline O-galactosyltransferase HPGT1)
- LOC18040026 (arabinosyltransferase XEG113)
- LOC18040858 (hydroxyproline O-arabinosyltransferase 3)
- LOC18041379 (arabinosyltransferase RRA3)
- LOC18043940 (hydroxyproline O-galactosyltransferase GALT4)
- LOC18050144 (hydroxyproline O-galactosyltransferase GALT6)
- LOC18050788 (hydroxyproline O-arabinosyltransferase 3)
- LOC18052306 (hydroxyproline O-galactosyltransferase GALT2)
- LOC18053983 (hydroxyproline O-arabinosyltransferase 1)
- LOC18054466 (hydroxyproline O-galactosyltransferase HPGT3)

Protein modification > glycosylation > O-linked glycosylation > serine/threonine O-linked glycosylation (3):
- LOC18039494 (probable UDP-N-acetylglucosamine--peptide N-acetylglucosaminyltransferase SPINDLY)
- LOC18049400 (probable UDP-N-acetylglucosamine--peptide N-acetylglucosaminyltransferase SEC)
- LOC18051886 (O-fucosyltransferase 23)
